Na+-translocating Fd:NADH oxidoreductase in Halomonas elongata DSM 2581

Genome GCF_000196875.2 (Gammaproteobacteria); 1 of 6 orthologous groups present.

- RnfB, Na+-translocating ferredoxin:NAD+ oxidoreductase RNF, RnfB subunit (COG2878; EC 7.2.1.2): HELO_RS09530 (WP_013332485.1, 325 aa)
  2 reduced [2Fe-2S]-[ferredoxin] + Na(+)(in) + NAD(+) + H(+) = 2 oxidized [2Fe-2S]-[ferredoxin] + Na(+)(out) + NADH
Not found in this genome: RnfA (COG4657), RnfC (COG4656), RnfD (COG4658), RnfE (COG4660), RnfG (COG4659)
